Pathway: Teichoic acid biosynthesis - Streptomyces tirandamycinicus
KEGG pathway stir00552
Organism: Streptomyces tirandamycinicus (Prokaryotes > Bacteria > Actinomycetota > Streptomyces)
Derived from the reference map by orthology, which does not show that the pathway is active here.
Class: Metabolism > Glycan biosynthesis and metabolism

[Reactions]
di-trans,poly-cis-Undecaprenyl diphosphate => di-trans,poly-cis-Undecaprenyl phosphate. di-trans,poly-cis-Undecaprenyl diphosphate + H2O <=> di-trans,poly-cis-Undecaprenyl phosphate + Orthophosphate (R05627, EC 3.6.1.27). Catalysed by undecaprenyl-diphosphatase: DDW44_10720; undecaprenyl-diphosphatase: DDW44_06650.
UDP-N-acetyl-D-glucosamine + di-trans,poly-cis-Undecaprenyl phosphate => N-Acetyl-alpha-D-glucosaminyl-diphospho-ditrans,octacis-undecaprenol. UDP-N-acetyl-D-glucosamine + di-trans,poly-cis-Undecaprenyl phosphate <=> N-Acetyl-alpha-D-glucosaminyl-diphospho-ditrans,octacis-undecaprenol + UMP (R12859, EC 2.7.8.33). Catalysed by UDP-GlcNAc:undecaprenyl-phosphate/decaprenyl-phosphate GlcNAc-1-phosphate transferase: DDW44_21015.
N-Acetyl-alpha-D-glucosaminyl-diphospho-ditrans,octacis-undecaprenol + UDP-N-acetyl-D-mannosamine => N-Acetyl-beta-D-mannosaminyl-(1->4)-N-acetyl-alpha-D-glucosaminyl-diphospho-ditrans,octacis-undecaprenol. UDP-N-acetyl-D-mannosamine + N-Acetyl-alpha-D-glucosaminyl-diphospho-ditrans,octacis-undecaprenol <=> N-Acetyl-beta-D-mannosaminyl-(1->4)-N-acetyl-alpha-D-glucosaminyl-diphospho-ditrans,octacis-undecaprenol + UDP (R06129, EC 2.4.1.187). Catalysed by N-acetylglucosaminyldiphosphoundecaprenol N-acetyl-beta-D-mannosaminyltransferase: DDW44_25905.
